Aromatic Compounds Degradation, B Ketoadipate pathway in Nonlabens sediminis NBRC 100970
Subsystem of EMBL GEMs Nonlabens sediminis NBRC 100970, a genome-scale metabolic model of Nonlabens sediminis NBRC 100970. It holds 5 reactions and 1 gene.
The model file names no subsystems; reactions are grouped by the subsystem or pathway that their identifiers have in BiGG, VMH, KEGG or MetaCyc, so a group may be only a fragment of its pathway.

1. 4 hydroxybenzoate NADPHoxygen oxidoreductase  3 hydroxylating (4HBHYOX), EC 1.14.13.33
   4-Hydroxybenzoate + H+ + NADPH + O2 → H2O + NADP+ + 3,4-Dihydroxybenzoate  (cytosol)

2. Protocatechuate 3 4 dioxygenase (PCADYOX), EC 1.13.11.3
   O2 + 3,4-Dihydroxybenzoate → 2 H+ + Cis,cis-Butadiene-1,2,4-tricarboxylate  (cytosol)

3. MUCCY kt (MUCCY_kt), EC 5.5.1.2
   H+ + Cis,cis-Butadiene-1,2,4-tricarboxylate → 4-Carboxymuconolactone  (cytosol)

4. 3-oxoadipate enol-lactone hydrolase (OXOAEL), EC 3.1.1.24
   H2O + 5-Oxo-4,5-dihydrofuran-2-acetate → H+ + 3-Oxoadipate  (cytosol)
   Genes: WP_085775500.1

5. 3-oxoadipate CoA-transferase (3OADPCOAT), EC 2.8.3.6
   Succinyl-CoA + 3-Oxoadipate → 3-Oxoadipyl-CoA + Succinate  (cytosol)